L-arginine biosynthesis in Cucurbita maxima

Class: Amino-acid biosynthesis. Proteins placed by automatic annotation (unreviewed entries).

Sub-pathway: N(2)-acetyl-L-ornithine from L-glutamate
Step 1 of 4: amino-acid N-acetyltransferase (EC 2.3.1.1). Genes: LOC111477780 (A0A6J1IJW8), LOC111496888 (A0A6J1KSM6)
  L-glutamate + acetyl-CoA = N-acetyl-L-glutamate + CoA + H(+) [RHEA:24292]
Step 1 of 4: amino-acid N-acetyltransferase (EC 2.3.1.1); glutamate N-acetyltransferase (EC 2.3.1.35). Genes: LOC111481388 (A0A6J1J536)
  L-glutamate + acetyl-CoA = N-acetyl-L-glutamate + CoA + H(+) [RHEA:24292]
  N(2)-acetyl-L-ornithine + L-glutamate = N-acetyl-L-glutamate + L-ornithine [RHEA:15349]
Step 3 of 4: N-acetyl-gamma-glutamyl-phosphate reductase (EC 1.2.1.38). Genes: LOC111499968 (A0A6J1L7T8)
  N-acetyl-L-glutamate 5-semialdehyde + phosphate + NADP(+) = N-acetyl-L-glutamyl 5-phosphate + NADPH + H(+) [RHEA:21588]
Step 4 of 4: acetylornithine transaminase (EC 2.6.1.11). Genes: LOC111488164 (A0A6J1JMA3)
  N(2)-acetyl-L-ornithine + 2-oxoglutarate = N-acetyl-L-glutamate 5-semialdehyde + L-glutamate [RHEA:18049]

Not placed at a step:
Other members. Genes: LOC111466038 (A0A6J1HRF7), LOC111490225 (A0A6J1K5F5), LOC111495262 (A0A6J1KF74)
